Organism: Selaginella moellendorffii
Source: MapMan bin assignment (PLAZA 5.0)

Genes assigned to this bin (1):
- SMO146G0122

MapMan bin: Protein biosynthesis > translation initiation > Pre-Initiation Complex (PIC) module > eIF2 Met-tRNA binding factor activity > eIF2 Met-tRNA binding factor complex > component eIF2-alpha
Identifier: 17.4.1.2.1.1
Parent bin: Protein biosynthesis > translation initiation > Pre-Initiation Complex (PIC) module > eIF2 Met-tRNA binding factor activity > eIF2 Met-tRNA binding factor complex
